A KEGG organism pathway
Organism: Littorina saxatilis (Eukaryotes > Animals > other Protostomes > Mollusks)
Genes are placed on KEGG's reference pathway by orthology. The organism may not use every step.
Only part of this genome's gene assignments is listed here.

Interactions and regulation (reference wiring, genes placed by orthology):
* 138972669 [TRHR] activates 138950303 [GNAQ]/138978514 [GNB1]/138947634 [GNB5].
* 138950303 [GNAQ]/138978514 [GNB1]/138947634 [GNB5] activates 138951854 [PLCB].
* Urodilatin activates 138957479 [NPR1].
* 138957479 [NPR1] activates 3',5'-Cyclic GMP.
* 3',5'-Cyclic GMP activates 138957218 [PRKG1].
* 138983141 [SSTR2]/138979539 [SSTR4] activates 138978514 [GNB1]/138947634 [GNB5].
* 138978514 [GNB1]/138947634 [GNB5] inhibits 138983114 [ADCY1] group (138983114 [ADCY1], 138971580 [ADCY2], 138979534 [ADCY3], 138982610 [ADCY5], 138968405 [ADCY9]).
* 138983114 [ADCY1] group activates 3',5'-Cyclic AMP.
* 3',5'-Cyclic AMP activates 138967688 [PKA].
* 138945828 [GNRHR]/138958233 [GNRHR] activates 138950303 [GNAQ]/138978514 [GNB1]/138947634 [GNB5] and 138978514 [GNB1]/138947634 [GNB5].
* 138978514 [GNB1]/138947634 [GNB5] activates 138983114 [ADCY1] group.
* 138982599 [CRHR1] activates 138950303 [GNAQ]/138978514 [GNB1]/138947634 [GNB5] and 138978514 [GNB1]/138947634 [GNB5].
* L-Noradrenaline/L-Adrenaline activates 138981719 [ADRA1B] and 138952434 [ADRB1]/138959565 [ADRB3].
* 138952434 [ADRB1]/138959565 [ADRB3] activates 138978514 [GNB1]/138947634 [GNB5].
* 138981719 [ADRA1B] activates 138950303 [GNAQ]/138978514 [GNB1]/138947634 [GNB5].
* 138965976 [HCRTR2]/138967049 [HCRTR2] activates 138950303 [GNAQ]/138978514 [GNB1]/138947634 [GNB5] and 138978514 [GNB1]/138947634 [GNB5].
* Dopamine activates 138956187 [DRD1], 138954371 [DRD2]/138973202 [DRD2]/138979211 [DRD3] and the complex of 138956187 [DRD1] + 138954371 [DRD2]/138973202 [DRD2].
* 138954371 [DRD2]/138973202 [DRD2]/138979211 [DRD3] activates 138978514 [GNB1]/138947634 [GNB5].
* 138956187 [DRD1] activates 138978514 [GNB1]/138947634 [GNB5].
* 138956187 [DRD1] activates 138950303 [GNAQ]/138978514 [GNB1]/138947634 [GNB5].
* 138956187 [DRD1] binds 138954371 [DRD2]/138973202 [DRD2].
* 138981728 [AVP] activates 138956036 [AVPR2].
* 138956036 [AVPR2] activates 138950303 [GNAQ]/138978514 [GNB1]/138947634 [GNB5].
* 138961522 [INS] activates 138982612 [INSR].
* 138953239 [TSHR] activates 138978514 [GNB1]/138947634 [GNB5] and 138950303 [GNAQ]/138978514 [GNB1]/138947634 [GNB5].
* alpha-Melanotropin/beta-Melanotropin/gamma-Melanotropin activates 138961454 [MC4R].
* 138961454 [MC4R] activates 138978514 [GNB1]/138947634 [GNB5] and 138950303 [GNAQ]/138978514 [GNB1]/138947634 [GNB5].
* Corticotropin activates 138961454 [MC4R].
* 3',5'-Cyclic AMP activates 138982900 [RAPGEF4].
* 138980698 [CCKBR] activates 138950303 [GNAQ]/138978514 [GNB1]/138947634 [GNB5] and 138953500 [GNA12] group (138953500 [GNA12], 138958856 [GNA13], 138978514 [GNB1], 138947634 [GNB5]).
* 138955963 [CCKAR]/138980698 [CCKBR] activates 138950303 [GNAQ]/138978514 [GNB1]/138947634 [GNB5] and 138953500 [GNA12] group.
* Estradiol-17beta activates 138953858 [ESR1].
* 138968955 [SMAD5] activates 138950722 [SMAD4].
* 138981263 [PTH1R] activates 138950303 [GNAQ]/138978514 [GNB1]/138947634 [GNB5] and 138978514 [GNB1]/138947634 [GNB5].
* 138964121 [ADIPOR] activates 138965344 [APPL1].
* 138965344 [APPL1] activates 138967305 [STK11].

Genes:
* 138978145: phosphatidylinositol 4,5-bisphosphate 3-kinase catalytic subunit alpha isoform-like [K00922; EC 2.7.1.153]
* 138972598: type I thyroxine 5'-deiodinase [K01562; EC 1.21.99.4]
* 138967012: phosphatidylinositol 3-kinase regulatory subunit gamma-like isoform X1 [K02649]
* 138981719: adrenergic receptor alpha-1B [K04136]
* 138952434: adrenergic receptor beta-1 [K04141]
* 138959565: adenosine receptor A2b-like [K04143]
* 138956187: dopamine receptor 1-like [K04144]
* 138954371: D(2) dopamine receptor A-like [K04145]
* 138973202: dopamine D2-like receptor [K04145]
* 138979211: dopamine receptor D3 [K04146]
* 138955963: QRFP-like peptide receptor [K04194]
* 138980698: cholecystokinin B receptor [K04195]
* 138961454: melanocortin 4 receptor [K04202]
* 138983141: somatostatin receptor 2 [K04218]
* 138979539: somatostatin receptor 4 [K04220]
* 138956036: arginine vasopressin receptor 2 [K04228]
* 138965976: orexin receptor type 2-like [K04239]
* 138967049: orexin/Hypocretin receptor type 1-like [K04239]
* 138953239: thyrotropin receptor [K04249]
* 138945828: gonadotropin-releasing hormone receptor-like [K04280]
* 138958233: gonadotropin-releasing hormone II receptor-like [K04280]
* 138972669: thyrotropin-releasing hormone receptor [K04282]
* 138967688: protein kinase A [K04345; EC 2.7.11.11]
* 138953500: guanine nucleotide-binding protein subunit alpha-12 [K04346]
* 138982900: Rap guanine nucleotide exchange factor 4 [K04351]
* 138950722: mothers against decapentaplegic homolog 4 [K04501]
* 138961522: insulin [K04526]
* 138982612: insulin receptor [K04527; EC 2.7.10.1]
* 138978514: guanine nucleotide-binding protein G(I)/G(S)/G(T) subunit beta-1 [K04536]
* 138947634: guanine nucleotide-binding protein subunit beta-5 [K04539]
* 138982599: corticotropin releasing hormone receptor 1 [K04578]
* 138981263: secretin receptor-like [K04585]
* 138950303: guanine nucleotide-binding protein G(q) subunit alpha [K04634]
* 138958856: guanine nucleotide-binding protein subunit alpha-13 [K04639]
* 138981728: arginine vasopressin [K05242]
* 138959298: motilin receptor [K05266]
* 138951854: 1-phosphatidylinositol 4,5-bisphosphate phosphodiesterase classes I and II-like [K05858; EC 3.1.4.11]
* 138964121: adiponectin receptor [K07297]
* 138967305: serine/threonine-protein kinase 11 [K07298; EC 2.7.11.1]
* 138957218: cGMP-dependent protein kinase 1-like [K07376; EC 2.7.11.12]
* 138983114: adenylate cyclase 1 [K08041; EC 4.6.1.1]
* 138971580: adenylate cyclase 2 [K08042; EC 4.6.1.1]
* 138979534: adenylate cyclase 3 [K08043; EC 4.6.1.1]
* 138982610: adenylate cyclase 5 [K08045; EC 4.6.1.1]
* 138968405: adenylate cyclase 9 [K08049; EC 4.6.1.1]
* 138974217: monocarboxylate transporter 10-like [K08187]
* 138953858: estrogen receptor-like isoform X1 [K08550]
* 138965344: DCC-interacting protein 13 alpha [K08733]
* 138947331: signal transducer and activator of transcription 5B-like isoform X1 [K11224]
* 138957479: atrial natriuretic peptide receptor 1-like [K12323; EC 4.6.1.2]
* 138959240: bone morphogenetic protein receptor type-1B [K13578; EC 2.7.11.30]
* 138981536: hephaestin-like protein [K14735; EC 1.16.3.1]
* 138968955: mothers against decapentaplegic homolog 5 [K16790]

Name of this pathway: Hormone signaling - Littorina saxatilis
KEGG pathway lsax04081
Class: Environmental Information Processing > Signaling molecules and interaction
